A KEGG organism pathway
Organism: Leptidea sinapis (Wood White) (Eukaryotes > Animals > Insects > Lepidoptera)
Genes are placed on KEGG's reference pathway by orthology. The organism may not use every step.

Interactions and regulation (reference wiring, genes placed by orthology):
mei-41 phosphorylates Fancm and FANCI.
Fancm binds MHF1.
The complex of Fancm + 126970030 [UBE2T] + MHF1 ubiquitinates FANCI and FANCD2.
The complex of Blm + 126965243 [RMI1] + Top3beta/Top3alpha binds Fancm and RpA-70/RPA2.
126975737 [BRIP1] activates the complex of Mlh1 + Pms2.

Genes:
mei-41 (126972279): serine/threonine-protein kinase ATR isoform X1 [K06640; EC 2.7.11.1]
Fancm (126968354): Fanconi anemia group M protein isoform X1 [K10896]
MHF1 (126972882): centromere protein S-like [K11511]
126978664: WD repeat-containing protein 48 homolog [K15361]
Usp1 (126979693): ubiquitin carboxyl-terminal hydrolase 1 isoform X1 [K11832; EC 3.4.19.12]
126970030: ubiquitin-conjugating enzyme E2 T-like [K13960; EC 2.3.2.23]
FANCI (126969409): Fanconi anemia group I protein homolog isoform X1 [K10895]
FANCD2 (126965841): Fanconi anemia group D2 protein [K10891]
126976519: DNA repair protein RAD51 homolog 3 [K10870]
spn-A (126966170): DNA repair protein RAD51 homolog A [K04482]
126975737: Fanconi anemia group J protein homolog isoform X1 [K15362; EC 5.6.2.3]
Mlh1 (126976762): DNA mismatch repair protein Mlh1 isoform X1 [K08734]
Pms2 (126970289): mismatch repair endonuclease PMS2 isoform X1 [K10858]
Rev1 (126974066): DNA repair protein Rev1 [K03515; EC 2.7.7.-]
DNApol-zeta (126968299): DNA polymerase zeta catalytic subunit isoform X1 [K02350; EC 2.7.7.7]
DNApol-eta (126964444): DNA polymerase eta isoform X1 [K03509; EC 2.7.7.7]
PolI (126966143): DNA polymerase iota [K03510; EC 2.7.7.7]
126965243: recQ-mediated genome instability protein 1-like [K10990]
Top3beta (126970972): DNA topoisomerase 3-beta-1 [K03165; EC 5.6.2.1]
Top3alpha (126979203): DNA topoisomerase 3-alpha isoform X1 [K03165; EC 5.6.2.1]
Blm (126975525): recQ-like DNA helicase Blm [K10901; EC 5.6.2.4]
RpA-70 (126977384): replication protein A 70 kDa DNA-binding subunit [K07466]
RPA2 (126977415): replication protein A 32 kDa subunit [K10739]
mus81 (126977248): crossover junction endonuclease MUS81 isoform X1 [K08991; EC 3.1.22.-]
mms4 (126967060): crossover junction endonuclease EME1 isoform X1 [K10882; EC 3.1.22.-]
mei-9 (126971564): DNA repair endonuclease XPF isoform X1 [K10848; EC 3.1.-.-]
Ercc1 (126968959): DNA excision repair protein ERCC-1 [K10849]
slx1 (126967394): structure-specific endonuclease subunit SLX1 homolog [K15078; EC 3.6.1.-]

Name of this pathway: Fanconi anemia pathway - Leptidea sinapis (Wood White)
KEGG pathway lsin03460
Class: Genetic Information Processing > Replication and repair
